Peptidoglycan biosynthesis in Mariniphaga anaerophila

Class: Cell wall biogenesis. Proteins placed by automatic annotation (unreviewed entries).

Member: D-alanine--D-alanine ligase (EC 6.3.2.4). Genes: ddl (SAMN05444274_10270, A0A1M4VDW3)
  2 D-alanine + ATP = D-alanyl-D-alanine + ADP + phosphate + H(+) [RHEA:11224]
Member: UDP-N-acetylmuramate dehydrogenase (EC 1.3.1.98). Genes: murB (SAMN05444274_11046, A0A1M5EVL9)
  UDP-N-acetyl-alpha-D-muramate + NADP(+) = UDP-N-acetyl-3-O-(1-carboxyvinyl)-alpha-D-glucosamine + NADPH + H(+) [RHEA:12248]
Member: glutamate racemase (EC 5.1.1.3). Genes: murI (SAMN05444274_104321, A0A1M5AGZ0)
  L-glutamate = D-glutamate [RHEA:12813]
Member: UDP-N-acetylmuramoyl-L-alanine--D-glutamate ligase (EC 6.3.2.9). Genes: murD (SAMN05444274_104246, A0A1M5A9R4)
  UDP-N-acetyl-alpha-D-muramoyl-L-alanine + D-glutamate + ATP = UDP-N-acetyl-alpha-D-muramoyl-L-alanyl-D-glutamate + ADP + phosphate + H(+) [RHEA:16429]
Member: UDP-N-acetylglucosamine 1-carboxyvinyltransferase (EC 2.5.1.7). Genes: murA (SAMN05444274_10398, A0A1M4XS99)
  phosphoenolpyruvate + UDP-N-acetyl-alpha-D-glucosamine = UDP-N-acetyl-3-O-(1-carboxyvinyl)-alpha-D-glucosamine + phosphate [RHEA:18681]
Member: UDP-N-acetylmuramate--L-alanine ligase (EC 6.3.2.8). Genes: murC (SAMN05444274_104243, A0A1M5A9J2)
  UDP-N-acetyl-alpha-D-muramate + L-alanine + ATP = UDP-N-acetyl-alpha-D-muramoyl-L-alanine + ADP + phosphate + H(+) [RHEA:23372]
Member: UDP-N-acetylmuramoyl-L-alanyl-D-glutamate--2,6-diaminopimelate ligase (EC 6.3.2.13). Genes: murE (SAMN05444274_104248, A0A1M5AA90)
  UDP-N-acetyl-alpha-D-muramoyl-L-alanyl-D-glutamate + meso-2,6-diaminopimelate + ATP = UDP-N-acetyl-alpha-D-muramoyl-L-alanyl-gamma-D-glutamyl-meso-2,6-diaminopimelate + ADP + phosphate + H(+) [RHEA:23676]
Member: UDP-N-acetylmuramoyl-tripeptide--D-alanyl-D-alanine ligase (EC 6.3.2.10). Genes: murF (SAMN05444274_103195, A0A1M4Y1L5)
  D-alanyl-D-alanine + UDP-N-acetyl-alpha-D-muramoyl-L-alanyl-gamma-D-glutamyl-meso-2,6-diaminopimelate + ATP = UDP-N-acetyl-alpha-D-muramoyl-L-alanyl-gamma-D-glutamyl-meso-2,6-diaminopimeloyl-D-alanyl-D-alanine + ADP + phosphate + H(+) [RHEA:28374]
Member: phospho-N-acetylmuramoyl-pentapeptide-transferase (EC 2.7.8.13). Genes: mraY (SAMN05444274_104247, A0A1M5AA61)
  UDP-N-acetyl-alpha-D-muramoyl-L-alanyl-gamma-D-glutamyl-meso-2,6-diaminopimeloyl-D-alanyl-D-alanine + di-trans,octa-cis-undecaprenyl phosphate = di-trans,octa-cis-undecaprenyl diphospho-N-acetyl-alpha-D-muramoyl-L-alanyl-D-glutamyl-meso-2,6-diaminopimeloyl-D-alanyl-D-alanine + UMP [RHEA:28386]
Member: undecaprenyldiphospho-muramoylpentapeptide beta-N-acetylglucosaminyltransferase (EC 2.4.1.227). Genes: murG (SAMN05444274_104244, A0A1M5A9K5)
  di-trans,octa-cis-undecaprenyl diphospho-N-acetyl-alpha-D-muramoyl-L-alanyl-D-glutamyl-meso-2,6-diaminopimeloyl-D-alanyl-D-alanine + UDP-N-acetyl-alpha-D-glucosamine = di-trans,octa-cis-undecaprenyl diphospho-[N-acetyl-alpha-D-glucosaminyl-(1->4)]-N-acetyl-alpha-D-muramoyl-L-alanyl-D-glutamyl-meso-2,6-diaminopimeloyl-D-alanyl-D-alanine + UDP + H(+) [RHEA:31227]
Other members. Genes: SAMN05444274_1302 (A0A1M5GQC3)
